EMBL GEMs Rickettsia felis URRWXCal2 URRWXCal2 California 2: Threonine and Lysine Metabolism
Organism: Rickettsia felis URRWXCal2 URRWXCal2 California 2
9 reactions and 7 genes.
The model file names no subsystems; reactions are grouped by the subsystem or pathway that their identifiers have in BiGG, VMH, KEGG or MetaCyc, so a group may be only a fragment of its pathway.

1. Aspartate-semialdehyde dehydrogenase (ASAD), EC 1.2.1.11
   L-Aspartate 4-semialdehyde + NADP+ + Phosphate ⇌ 4-Phospho-L-aspartate + H+ + NADPH  (cytosol)
   Genes: WP_011270844.1

2. Aspartate kinase (ASPK), EC 2.7.2.4
   L-Aspartate + ATP ⇌ 4-Phospho-L-aspartate + ADP  (cytosol)
   Genes: WP_011271504.1

3. L-allo-threonine dehydrogenase (ATHRDHr), EC 1.1.1.381
   L-Allo-threonine + NADP+ ⇌ L-2-Amino-3-oxobutanoate + H+ + NADPH  (cytosol)

4. Dihydrodipicolinate synthase (DHDPS)
   L-Aspartate 4-semialdehyde + Pyruvate → 2,3-Dihydrodipicolinate + H+ + 2 H2O  (cytosol)
   Genes: WP_011270990.1

5. Dihydrodipicolinate reductase (NADPH) (DHDPRy), EC 1.3.1.26
   2,3-Dihydrodipicolinate + H+ + NADPH → NADP+ + 2,3,4,5-Tetrahydrodipicolinate  (cytosol)
   Genes: WP_011271443.1

6. Tetrahydrodipicolinate succinylase (THDPS), EC 2.3.1.117
   H2O + Succinyl-CoA + 2,3,4,5-Tetrahydrodipicolinate → CoA + N-Succinyl-2-L-amino-6-oxoheptanedioate  (cytosol)
   Genes: WP_011271384.1

7. Succinyldiaminopimelate transaminase (SDPTA), EC 2.6.1.17
   2-Oxoglutarate + N-Succinyl-LL-2,6-diaminoheptanedioate ⇌ L-Glutamate + N-Succinyl-2-L-amino-6-oxoheptanedioate  (cytosol)

8. Succinyl-diaminopimelate desuccinylase (SDPDS), EC 3.5.1.18
   H2O + N-Succinyl-LL-2,6-diaminoheptanedioate → LL-2,6-Diaminoheptanedioate + Succinate  (cytosol)
   Genes: WP_011271676.1

9. Diaminopimelate epimerase (DAPE), EC 5.1.1.7
   LL-2,6-Diaminoheptanedioate ⇌ Meso-2,6-Diaminoheptanedioate  (cytosol)
   Genes: WP_011270975.1